Organism: Phocaeicola coprophilus DSM 18228 = JCM 13818. Proteins placed by automatic annotation (unreviewed entries).

Member: UDP-glucose 4-epimerase (EC 5.1.3.2). Genes: galE (BACCOPRO_00423, S0F8R6)
  UDP-alpha-D-glucose = UDP-alpha-D-galactose [RHEA:22168]

Pathway: galactose metabolism (carbohydrate metabolism) in Phocaeicola coprophilus DSM 18228 = JCM 13818.
